MapMan bin: Protein translocation > peroxisome > importomer translocation system > receptor export system
Species: Oryza sativa ssp. japonica
Database: MapMan bin assignment (PLAZA 5.0)
Identifier: 23.4.1.5
Parent bin: Protein translocation > peroxisome > importomer translocation system
Child terms with annotated genes: Protein translocation > peroxisome > importomer translocation system > receptor export system > Pex1-Pex6 subcomplex (1); Protein translocation > peroxisome > importomer translocation system > receptor export system > PEX1-PEX6 membrane anchor component PEX26 (1)

Protein translocation > peroxisome > importomer translocation system > receptor export system > Pex1-Pex6 subcomplex (1):
- LOC4337006 (peroxisomal ATPase PEX6)

Protein translocation > peroxisome > importomer translocation system > receptor export system > PEX1-PEX6 membrane anchor component PEX26 (1):
LOC4341980
